Organism: Halobacterium salinarum NRC-1 ATCC 700922, genome GCF_000006805.1 (Euryarchaeota); 9 of 16 orthologous groups of one pathway present.

- GltA, Citrate synthase (COG0372; EC 2.3.3.16): VNG_RS08145 (WP_010903548.1, 376 aa)
- AcnA, Aconitase A (COG1048; EC 4.2.1.3): VNG_RS10065 (WP_010903922.1, 661 aa)
- Icd, Isocitrate dehydrogenase (COG0538; EC 1.1.1.42): VNG_RS07265 (WP_010903372.1, 422 aa)
- SucD, Succinyl-CoA synthetase, alpha subunit (COG0074; EC 6.2.1.5): VNG_RS05995 (WP_010903125.1, 289 aa)
- SucC, Succinyl-CoA synthetase, beta subunit (COG0045; EC 6.2.1.5): VNG_RS05990 (WP_012289349.1, 382 aa)
- SdhA, Succinate dehydrogenase, flavoprotein subunit (COG1053; EC 1.3.5.1): VNG_RS05100 (WP_010902947.1, 615 aa)
- SdhB/FrdB, Succinate dehydrogenase, Fe-S protein subunit (COG0479; EC 1.3.5.1): VNG_RS05105 (WP_010902948.1, 292 aa)
- FumC, Fumarase hydratase, class II (COG0114; EC 4.2.1.2): VNG_RS05290 (WP_010902984.1, 470 aa)
- Mdh, Malate dehydrogenase (COG0039; EC 1.1.1.37): VNG_RS09260 (WP_010903765.1, 304 aa)
Not found in this genome: AcnB (COG1049), IcdM (COG2838), LeuB (COG0473), SucA (COG0567), TtdA (COG1951), FumA (COG1838), AllD (COG2055)

Pathway or system: TCA cycle.
